Lipoate biosynthesis in Methylocystis SC2

Genome GCF_000304315.1 (Alphaproteobacteria); 2 of 3 orthologous groups present.

- LipA, Lipoate synthase (COG0320; EC 2.8.1.8): BN69_RS01155 (WP_041926745.1, 326 aa)
- LipB, Lipoate-protein ligase B (COG0321; EC 2.3.1.181): BN69_RS08935 (WP_041927262.1, 229 aa)
Not found in this genome: LplA (COG0095)
